Glycine biosynthesis in Weissella soli

Class: Amino-acid biosynthesis. Proteins placed by automatic annotation (unreviewed entries).

Sub-pathway: glycine from L-serine
Step 1 of 1: glycine hydroxymethyltransferase (EC 2.1.2.1). Genes: glyA (DFP99_0998, A0A288Q841)
  (6R)-5,10-methylene-5,6,7,8-tetrahydrofolate + glycine + H2O = (6S)-5,6,7,8-tetrahydrofolate + L-serine [RHEA:15481]
